Gluconeogenesis in Euzebya pacifica

Class: Carbohydrate biosynthesis. Proteins placed by automatic annotation (unreviewed entries).

Member: fructose-bisphosphatase (EC 3.1.3.11). Genes: DVS28_a3873 (A0A346Y248)
  beta-D-fructose 1,6-bisphosphate + H2O = beta-D-fructose 6-phosphate + phosphate [RHEA:11064]
Member: glucose-6-phosphate isomerase (EC 5.3.1.9). Genes: pgi (DVS28_a3182, A0A346Y061)
  alpha-D-glucose 6-phosphate = beta-D-fructose 6-phosphate [RHEA:11816]
Member: triose-phosphate isomerase (EC 5.3.1.1). Genes: tpiA (DVS28_a2522, A0A346XYA6)
  D-glyceraldehyde 3-phosphate = dihydroxyacetone phosphate [RHEA:18585]
Member: phosphoenolpyruvate carboxykinase (ATP) (EC 4.1.1.49). Genes: DVS28_a0683 (A0A346XT37)
  oxaloacetate + ATP = phosphoenolpyruvate + ADP + CO2 [RHEA:18617]
